Organism: Lentithecium fluviatile CBS 122367. Proteins placed by automatic annotation (unreviewed entries).

Member: galactokinase (EC 2.7.1.6). Genes: K458DRAFT_295992 (A0A6G1J9Q0)
  alpha-D-galactose + ATP = alpha-D-galactose 1-phosphate + ADP + H(+) [RHEA:13553]
Member: UDP-glucose--hexose-1-phosphate uridylyltransferase (EC 2.7.7.12). Genes: K458DRAFT_338343 (A0A6G1J1E0)
  alpha-D-galactose 1-phosphate + UDP-alpha-D-glucose = alpha-D-glucose 1-phosphate + UDP-alpha-D-galactose [RHEA:13989]
Member: UDP-glucose 4-epimerase (EC 5.1.3.2). Genes: K458DRAFT_290086 (A0A6G1JJS7)
  UDP-alpha-D-glucose = UDP-alpha-D-galactose [RHEA:22168]

Pathway: galactose metabolism (carbohydrate metabolism) in Lentithecium fluviatile CBS 122367.
